# Lipoic acid metabolism - Segniliparus rotundus
KEGG pathway srt00785
Organism: Segniliparus rotundus (Prokaryotes > Bacteria > Actinomycetota > Segniliparus)
Derived from the reference map by orthology, which does not show that the pathway is active here.
Class: Metabolism > Metabolism of cofactors and vitamins

## Pyruvate oxidation, pyruvate => acetyl-CoA (module M00307, complete in this genome)
(1) Pyruvate + Thiamin diphosphate => 2-(alpha-Hydroxyethyl)thiamine diphosphate. Pyruvate + Thiamin diphosphate <=> 2-(alpha-Hydroxyethyl)thiamine diphosphate + CO2 (R00014, EC 1.2.4.1). Catalysed by pyruvate dehydrogenase E1 component: Srot_1317, Srot_2734.
(2) 2-(alpha-Hydroxyethyl)thiamine diphosphate + Enzyme N6-(lipoyl)lysine <=> [Dihydrolipoyllysine-residue acetyltransferase] S-acetyldihydrolipoyllysine + Thiamin diphosphate (R03270, EC 1.2.4.1). Catalysed by pyruvate dehydrogenase E1 component: Srot_1317, Srot_2734.
(3) [Dihydrolipoyllysine-residue acetyltransferase] S-acetyldihydrolipoyllysine => Acetyl-CoA + Enzyme N6-(dihydrolipoyl)lysine. Acetyl-CoA + Enzyme N6-(dihydrolipoyl)lysine <=> CoA + [Dihydrolipoyllysine-residue acetyltransferase] S-acetyldihydrolipoyllysine (R02569, EC 2.3.1.12). Catalysed by pyruvate dehydrogenase E2 component (dihydrolipoyllysine-residue acetyltransferase): Srot_2097.
- Alternative to steps 1-3: Pyruvate => Acetyl-CoA. Pyruvate + CoA + NAD+ <=> Acetyl-CoA + CO2 + NADH + H+ (R00209, EC 1.2.1.104). Catalysed by pyruvate dehydrogenase E1 component: Srot_1317, Srot_2734; dihydrolipoyl dehydrogenase: Srot_1984; pyruvate dehydrogenase E2 component (dihydrolipoyllysine-residue acetyltransferase): Srot_2097.
(4) Enzyme N6-(dihydrolipoyl)lysine <=> Enzyme N6-(lipoyl)lysine. Enzyme N6-(dihydrolipoyl)lysine + NAD+ <=> Enzyme N6-(lipoyl)lysine + NADH + H+ (R07618, EC 1.8.1.4). Catalysed by dihydrolipoyl dehydrogenase: Srot_1984.

## Lipoic acid biosynthesis, plants and bacteria, octanoyl-ACP => dihydrolipoyl-E2/H (module M00881, complete in this genome)
(1) Octanoyl-[acp] => [Lipoyl-carrier protein E2]-N6-octanoyl-L-lysine. Octanoyl-[acp] + Lipoyl-carrier protein E2 <=> [Lipoyl-carrier protein E2]-N6-octanoyl-L-lysine + Acyl-carrier protein (R12427, EC 2.3.1.181). Catalysed by lipoyl(octanoyl) transferase: Srot_2232.
(2) [Lipoyl-carrier protein E2]-N6-octanoyl-L-lysine => Enzyme N6-(dihydrolipoyl)lysine. [Lipoyl-carrier protein E2]-N6-octanoyl-L-lysine + [Fe-S] cluster scaffold protein carrying a [4Fe-4S]2+ cluster + 2 S-Adenosyl-L-methionine + 2 Reduced [2Fe-2S] ferredoxin + 8 H+ <=> Enzyme N6-(dihydrolipoyl)lysine + [Fe-S] cluster scaffold protein + 2 Hydrogen sulfide + 4 Fe2+ + 2 L-Methionine + 2 5'-Deoxyadenosine + 2 Oxidized [2Fe-2S] ferredoxin (R12423, EC 2.8.1.8). Catalysed by lipoyl synthase: Srot_2235.
(3) From the substrate of step 1: Octanoyl-[acp] => [Glycine cleavage system H]-N6-octanoyl-L-lysine. Octanoyl-[acp] + Glycine cleavage system H <=> [Glycine cleavage system H]-N6-octanoyl-L-lysine + Acyl-carrier protein (R12428, EC 2.3.1.181). Catalysed by lipoyl(octanoyl) transferase: Srot_2232.
(4) [Glycine cleavage system H]-N6-octanoyl-L-lysine => Dihydrolipoylprotein. [Glycine cleavage system H]-N6-octanoyl-L-lysine + [Fe-S] cluster scaffold protein carrying a [4Fe-4S]2+ cluster + 2 S-Adenosyl-L-methionine + 2 Reduced [2Fe-2S] ferredoxin + 8 H+ <=> Dihydrolipoylprotein + [Fe-S] cluster scaffold protein + 2 Hydrogen sulfide + 4 Fe2+ + 2 L-Methionine + 2 5'-Deoxyadenosine + 2 Oxidized [2Fe-2S] ferredoxin (R12424, EC 2.8.1.8). Catalysed by lipoyl synthase: Srot_2235.

## Glycine cleavage system (module M00621, complete in this genome)
(1) Glycine + Lipoylprotein <=> [Protein]-S8-aminomethyldihydrolipoyllysine + CO2 (R03425, EC 1.4.4.2). Catalysed by glycine cleavage system P protein (glycine dehydrogenase): Srot_2269.
(2) [Protein]-S8-aminomethyldihydrolipoyllysine + Tetrahydrofolate <=> Dihydrolipoylprotein + 5,10-Methylenetetrahydrofolate + Ammonia (R04125, EC 2.1.2.10). Catalysed by glycine cleavage system T protein (aminomethyltransferase): Srot_2095.
(3) Dihydrolipoylprotein <=> Lipoylprotein. Dihydrolipoylprotein + NAD+ <=> Lipoylprotein + NADH + H+ (R03815, EC 1.8.1.4). Catalysed by dihydrolipoyl dehydrogenase: Srot_1984.
(4) From the substrate of step 2: Glycine + Tetrahydrofolate => Ammonia + 5,10-Methylenetetrahydrofolate. Glycine + Tetrahydrofolate + NAD+ <=> 5,10-Methylenetetrahydrofolate + Ammonia + CO2 + NADH + H+ (R01221, EC 1.4.1.27). Catalysed by glycine cleavage system P protein (glycine dehydrogenase): Srot_2269; dihydrolipoyl dehydrogenase: Srot_1984; glycine cleavage system T protein (aminomethyltransferase): Srot_2095; glycine cleavage system H protein: Srot_2273.

## Further reactions
- 2-Oxoglutarate + Thiamin diphosphate => 3-Carboxy-1-hydroxypropyl-ThPP. 2-Oxoglutarate + Thiamin diphosphate <=> 3-Carboxy-1-hydroxypropyl-ThPP + CO2 (R00621, EC 1.2.4.2). Catalysed by multifunctional 2-oxoglutarate metabolism enzyme: Srot_0714.
- 3-Carboxy-1-hydroxypropyl-ThPP + Enzyme N6-(lipoyl)lysine <=> [Dihydrolipoyllysine-residue succinyltransferase] S-succinyldihydrolipoyllysine + Thiamin diphosphate (R03316, EC 1.2.4.2). Catalysed by multifunctional 2-oxoglutarate metabolism enzyme: Srot_0714.
- [Dihydrolipoyllysine-residue succinyltransferase] S-succinyldihydrolipoyllysine => Succinyl-CoA + Enzyme N6-(dihydrolipoyl)lysine. Succinyl-CoA + Enzyme N6-(dihydrolipoyl)lysine <=> CoA + [Dihydrolipoyllysine-residue succinyltransferase] S-succinyldihydrolipoyllysine (R02570, EC 2.3.1.61). Catalysed by multifunctional 2-oxoglutarate metabolism enzyme: Srot_0714.

## Modules complete in this genome
- Glycine cleavage system (M00621)
- Pyruvate oxidation, pyruvate => acetyl-CoA (M00307)
- Lipoic acid biosynthesis, plants and bacteria, octanoyl-ACP => dihydrolipoyl-E2/H (M00881)
